# Porphyrin metabolism - Clavibacter quasicaliforniensis A4868
KEGG pathway cqs00860
Organism: Clavibacter quasicaliforniensis A4868
Projected from a reference pathway through KEGG orthologs, so not all of it need apply to this organism.
Only part of this genome's gene assignments is listed here.
Class: Metabolism > Metabolism of cofactors and vitamins

Porphyrins are a group of chemical compounds with the backbone ring structure consisting of four linked pyrrole units. Metal complexes of porphyrins, as well as those of corrinoids with the one-carbon shorter ring structure, play important biological roles. They include iron-containing heme, magnesium-containing chlorophyll, nickel-containing coenzyme F430 and cobalt-containing cobamide (such as vitamin B12 coenzyme) as shown in this map.

Reactions:
* L-Glutamate => L-Glutamyl-tRNA(Glu). tRNA(Glu) + L-Glutamate + ATP <=> L-Glutamyl-tRNA(Glu) + Diphosphate + AMP (R05578, EC 6.1.1.17). Catalysed by glutamyl-tRNA synthetase: gltX (NL142_05735).
